Organism: Cupriavidus nantongensis. Proteins placed by automatic annotation (unreviewed entries).

Sub-pathway: glycine from L-threonine
Step 2 of 2: glycine C-acetyltransferase (EC 2.3.1.29). Genes: kbl (A2G96_23960, A0A142JS20)
  glycine + acetyl-CoA = (2S)-2-amino-3-oxobutanoate + CoA [RHEA:20736]

Pathway: L-threonine degradation via oxydo-reductase pathway (amino-acid degradation) in Cupriavidus nantongensis.
